# Mismatch repair - Clostridium tetani 12124569
KEGG pathway ctet03430
Organism: Clostridium tetani 12124569 (Prokaryotes > Bacteria > Clostridia > Clostridium)
Genes are placed on KEGG's reference pathway by orthology. The organism may not use every step.
Class: Genetic Information Processing > Replication and repair

DNA mismatch repair (MMR) is a highly conserved biological pathway that plays a key role in maintaining genomic stability. MMR corrects DNA mismatches generated during DNA replication, thereby preventing mutations from becoming permanent in dividing cells. MMR also suppresses homologous recombination and was recently shown to play a role in DNA damage signaling. Defects in MMR are associated with genome-wide instability, predisposition to certain types of cancer including HNPCC, resistance to certain chemotherapeutic agents, and abnormalities in meiosis and sterility in mammalian systems. The Escherichia coli MMR pathway has been extensively studied and is well characterized. In E. coli, the mismatch-activated MutS-MutL-ATP complex licenses MutH to incise the nearest unmethylated GATC sequence. UvrD and an exonuclease generate a gap. This gap is filled by pol III and DNA ligase. The GATC sites are then methylated by Dam. Several human MMR proteins have been identified based on their homology to E. coli MMR proteins. These include human homologs of MutS and MutL. Although E. coli MutS and MutL proteins are homodimers, human MutS and MutL homologs are heterodimers. The role of hemimethylated dGATC sites as a signal for strand discrimination is not conserved from E. coli to human. Human MMR is presumed to be nick-directed in vivo, and is thought to discriminate daughter and template strands using a strand-specific nick.

## Genes
* mutS_1 (BN906_01403): DNA mismatch repair protein MutS [K03555]
* mutS_2 (BN906_02473): recombination and DNA strand exchange inhibitorprotein [K07456]
* mutL_1 (BN906_01402): DNA mismatch repair protein [K03572]
* BN906_00725: DNA helicase II [K03657; EC 5.6.2.4]
* BN906_01046: DNA helicase II [K03657; EC 5.6.2.4]
* BN906_02618: DNA helicase [K03657; EC 5.6.2.4]
* BN906_02701: ATP-dependent DNA helicase rep [K03657; EC 5.6.2.4]
* xseA (BN906_01715): exodeoxyribonuclease VII large subunit [K03601; EC 3.1.11.6]
* xseB (BN906_01714): exodeoxyribonuclease VII small subunit [K03602; EC 3.1.11.6]
* recJ_1 (BN906_01892): single-stranded-DNA-specific exonuclease recJ [K07462; EC 3.1.-.-]
* BN906_00080: single-strand binding protein [K03111]
* BN906_01817: single-strand DNA binding protein [K03111]
* dnaE (BN906_02734): DNA polymerase III DnaE [K02337; EC 2.7.7.7]
* polC (BN906_01367): DNA polymerase III PolC [K03763; EC 2.7.7.7]
* BN906_00062: DNA polymerase III subunit beta [K02338; EC 2.7.7.7]
* BN906_00026: DNA polymerase III subunits gamma and tau [K02343; EC 2.7.7.7]
* holA (BN906_02237): DNA polymerase III subunit delta [K02340; EC 2.7.7.7]
* BN906_00220: DNA polymerase III subunit delta' [K02341; EC 2.7.7.7]
* ligA (BN906_02617): NAD-dependent DNA ligase LigA [K01972; EC 6.5.1.2]
